A KEGG organism pathway
Organism: Pseudolabrys taiwanensis (Prokaryotes > Bacteria > Alphaproteobacteria > Pseudolabrys)
Projected from a reference pathway through KEGG orthologs, so not all of it need apply to this organism.

[Reaction sequence 1]
Step 1: Sulfate <=> Adenylyl sulfate. ATP + Sulfate <=> Diphosphate + Adenylyl sulfate (R00529, EC 2.7.7.4). Catalysed by bifunctional enzyme CysN/CysC: DW352_00220; sulfate adenylyltransferase subunit 2: DW352_00215.
Step 2: Adenylyl sulfate => 3'-Phosphoadenylyl sulfate. ATP + Adenylyl sulfate <=> ADP + 3'-Phosphoadenylyl sulfate (R00509, EC 2.7.1.25). Catalysed by bifunctional enzyme CysN/CysC: DW352_00220.
Step 3: 3'-Phosphoadenylyl sulfate => Sulfite. Thioredoxin + 3'-Phosphoadenylyl sulfate <=> Thioredoxin disulfide + Sulfite + Adenosine 3',5'-bisphosphate (R02021, EC 1.8.4.8). Catalysed by phosphoadenosine phosphosulfate reductase: DW352_06835.
Step 4: Sulfite <=> Hydrogen sulfide. Hydrogen sulfide + 3 NADP+ + 3 H2O <=> Sulfite + 3 NADPH + 3 H+ (R00858, EC 1.8.1.2). Catalysed by sulfite reductase (NADPH) flavoprotein alpha-component: DW352_23125, DW352_26135; sulfite reductase (NADPH) hemoprotein beta-component: DW352_26140.

[Reaction sequence 2]
Step 1: L-Serine => O-Acetyl-L-serine. L-Serine + Acetyl-CoA <=> O-Acetyl-L-serine + CoA (R00586, EC 2.3.1.30). Catalysed by serine O-acetyltransferase: cysE (DW352_02385).
Step 2: O-Acetyl-L-serine + Hydrogen sulfide => L-Cysteine. O-Acetyl-L-serine + Hydrogen sulfide <=> L-Cysteine + Acetate (R00897, EC 2.5.1.47). Catalysed by cysteine synthase: DW352_04300, cysK (DW352_04695).

[Reaction sequence 3 (genes listed for only part of it)]
Step 1: S,S-Dimethyl-beta-propiothetin => 3-(Methylthio)propanoate. Reaction R10333. No gene is listed for this step.
Step 2: 3-(Methylthio)propanoate => 3-(Methylthio)propanoyl-CoA. ATP + 3-(Methylthio)propanoate + CoA <=> AMP + Diphosphate + 3-(Methylthio)propanoyl-CoA (R10820, EC 6.2.1.44). Catalysed by 3-(methylthio)propionyl---CoA ligase: DW352_23455, DW352_24710.
Step 3: 3-(Methylthio)propanoyl-CoA => 3-(Methylthio)acryloyl-CoA. 3-(Methylthio)propanoyl-CoA + Acceptor <=> 3-(Methylthio)acryloyl-CoA + Reduced acceptor (R11130, EC 1.3.99.41). Catalysed by 3-(methylsulfanyl)propanoyl-CoA dehydrogenase: DW352_10840, DW352_14780.
Step 4: 3-(Methylthio)acryloyl-CoA => Methanethiol + Acetaldehyde. 3-(Methylthio)acryloyl-CoA + 2 H2O <=> Acetaldehyde + Methanethiol + CoA + CO2 (R10936, EC 4.2.1.155). Catalysed by (methylthio)acryloyl-CoA hydratase: DW352_17125.

[Further reactions]
  Thiosulfate => Tetrathionate. 2 Thiosulfate + 2 Ferricytochrome c <=> Tetrathionate + 2 Ferrocytochrome c (R00029, EC 1.8.2.2). Catalysed by thiosulfate dehydrogenase: DW352_17740.
  Thiosulfate => Sulfate. Thiosulfate + 5 H2O + 8 Ferricytochrome c <=> 2 Sulfate + 8 Ferrocytochrome c + 10 H+ (R10151). Catalysed by sulfane dehydrogenase subunit SoxC: soxC (DW352_16120); S-disulfanyl-L-cysteine oxidoreductase SoxD: DW352_16125.
  3'-Phosphoadenylyl sulfate => Adenylyl sulfate. 3'-Phosphoadenylyl sulfate + H2O <=> Adenylyl sulfate + Orthophosphate (R00508, EC 3.1.3.7). Catalysed by 3'(2'), 5'-bisphosphate nucleotidase: DW352_12030.
  O-Succinyl-L-homoserine + Hydrogen sulfide => Succinate + L-Homocysteine. O-Succinyl-L-homoserine + Hydrogen sulfide <=> L-Homocysteine + Succinate (R01288, EC 2.5.1.-). Catalysed by O-succinylhomoserine sulfhydrylase: DW352_22215.
  Thiosulfate => Sulfite. Thiosulfate + Cyanide ion <=> Sulfite + Thiocyanate (R01931, EC 2.8.1.1). Catalysed by thiosulfate/3-mercaptopyruvate sulfurtransferase: DW352_04290, DW352_09770, DW352_21130.
  L-Homoserine => O-Succinyl-L-homoserine. Succinyl-CoA + L-Homoserine <=> CoA + O-Succinyl-L-homoserine (R01777, EC 2.3.1.46). Catalysed by homoserine O-acetyltransferase/O-succinyltransferase: DW352_22475, DW352_25305; homoserine O-succinyltransferase/O-acetyltransferase: DW352_08105.
  Alkanesulfonate => Sulfite. Alkanesulfonate + Reduced FMN + Oxygen <=> Aldehyde + FMN + Sulfite + H2O (R07210, EC 1.14.14.5). Catalysed by alkanesulfonate monooxygenase: ssuD (DW352_14155), DW352_21745.
  Methanesulfonic acid => Sulfite. Methanesulfonic acid + Reduced FMN + Oxygen <=> FMN + Sulfite + H2O + Formaldehyde (R10206, EC 1.14.14.34, 1.14.14.5). Catalysed by alkanesulfonate monooxygenase: ssuD, DW352_21745.

[Other genes on the map]
  DW352_08820: sulfate ABC transporter substrate-binding protein [K23163]
  DW352_14125: sulfate ABC transporter substrate-binding protein [K23163]
  cysT (DW352_08815): (GenBank) sulfate ABC transporter permease subunit CysT [K02046]
  cysT (DW352_14120): (GenBank) sulfate ABC transporter permease subunit CysT [K02046]
  cysW (DW352_08810): (GenBank) sulfate ABC transporter permease subunit CysW [K02047]
  cysW (DW352_14115): (GenBank) sulfate ABC transporter permease subunit CysW [K02047]
  cysA (DW352_08805): (GenBank) sulfate ABC transporter ATP-binding protein [K02045; EC 7.3.2.3]
  cysA (DW352_14110): (GenBank) sulfate ABC transporter ATP-binding protein [K02045; EC 7.3.2.3]
  DW352_23065: ABC transporter substrate-binding protein [K15551]
  DW352_02245: ABC transporter substrate-binding protein [K15553]
  DW352_09200: ABC transporter substrate-binding protein [K15553]
  DW352_09255: ABC transporter substrate-binding protein [K15553]
  DW352_10720: ABC transporter substrate-binding protein [K15553]
  DW352_10730: ABC transporter substrate-binding protein [K15553]
  DW352_11620: ABC transporter substrate-binding protein [K15553]
  DW352_13865: ABC transporter substrate-binding protein [K15553]
  DW352_14160: sulfonate ABC transporter substrate-binding protein [K15553]
  DW352_14175: aliphatic sulfonate ABC transporter substrate-binding protein [K15553]
  DW352_15780: hypothetical protein [K15553]
  DW352_15785: hypothetical protein [K15553]
  DW352_18635: ABC transporter substrate-binding protein [K15553]
  DW352_19445: ABC transporter substrate-binding protein [K15553]
  DW352_21750: ABC transporter [K15553]
  DW352_25740: ABC transporter substrate-binding protein [K15553]
  DW352_02250: ABC transporter permease [K15554]
  DW352_10725: ABC transporter permease [K15554]
  DW352_14150: aliphatic sulfonate ABC transporter permease SsuC [K15554]
  DW352_25735: ABC transporter permease [K15554]
  DW352_01060: ABC transporter ATP-binding protein [K15555; EC 7.6.2.14]
  DW352_02255: ABC transporter ATP-binding protein [K15555; EC 7.6.2.14]
  DW352_09605: ABC transporter ATP-binding protein [K15555; EC 7.6.2.14]
  DW352_10735: ABC transporter ATP-binding protein [K15555; EC 7.6.2.14]
  DW352_14145: ATP-binding cassette domain-containing protein [K15555; EC 7.6.2.14]
  DW352_14180: ATP-binding cassette domain-containing protein [K15555; EC 7.6.2.14]
  DW352_15350: ABC transporter ATP-binding protein [K15555; EC 7.6.2.14]
  DW352_15795: ATP-binding cassette domain-containing protein [K15555; EC 7.6.2.14]
  DW352_16260: ABC transporter ATP-binding protein [K15555; EC 7.6.2.14]
  DW352_19450: ABC transporter ATP-binding protein [K15555; EC 7.6.2.14]
  DW352_22075: ABC transporter ATP-binding protein [K15555; EC 7.6.2.14]
  DW352_25730: ABC transporter ATP-binding protein [K15555; EC 7.6.2.14]

This pathway is Sulfur metabolism - Pseudolabrys taiwanensis.
KEGG pathway ptaw00920
Class: Metabolism > Energy metabolism

[Modules complete in this genome]
  Cysteine biosynthesis, serine => cysteine (M00021)
  Assimilatory sulfate reduction, sulfate => H2S (M00176)
